Glutamate metabolism in Chromobacterium violaceum ATCC 12472
Subsystem of EMBL GEMs Chromobacterium violaceum ATCC 12472, a genome-scale metabolic model of Chromobacterium violaceum ATCC 12472. It holds 5 reactions and 7 genes.
The model file names no subsystems; reactions are grouped by the subsystem or pathway that their identifiers have in BiGG, VMH, KEGG or MetaCyc, so a group may be only a fragment of its pathway.

1. Glutamine synthetase, EC 6.3.1.2
   ATP + L-Glutamate + Ammonium => ADP + L-Glutamine + H+ + Phosphate  (cytosol)
   Genes: CV_RS09880 or glnA

2. Glutaminase, EC 6.3.5.5
   L-Glutamine + H2O => L-Glutamate + Ammonium  (cytosol)
   Genes: CV_RS20595

3. Glutamate Decarboxylase, EC 4.1.1.15
   L-Glutamate + H+ => 4-Aminobutanoate + CO2  (cytosol)
   Genes: speA

4. Glutamate dehydrogenase  NAD, EC 1.4.1.4
   L-Glutamate + H2O + Nicotinamide adenine dinucleotide => 2-Oxoglutarate + H+ + Nicotinamide adenine dinucleotide - reduced + Ammonium  (cytosol)
   Genes: CV_RS15130

5. Glutamate synthase (NADPH), EC 1.4.1.13
   2-Oxoglutarate + L-Glutamine + H+ + Nicotinamide adenine dinucleotide phosphate - reduced => 2 L-Glutamate + Nicotinamide adenine dinucleotide phosphate  (cytosol)
   Genes: CV_RS19955 and gltB

Genes: CV_RS09880, glnA, speA, CV_RS15130, CV_RS20595, CV_RS19955, gltB